Oxidoreductases: acting on phosphorus or arsenic in donors (EC 1.20) in the metabolic network rhea_ARATH of Arabidopsis thaliana (Mouse-ear cress)

- arsenate reductase (glutathione/glutaredoxin): [glutaredoxin]-dithiol + arsenate + glutathione <=> glutathionyl-S-S-[glutaredoxin] + arsenite + H2O [generic compartment 1]. Genes: CDC25 or AT2G21045. EC 1.20.4.1
